# Arginine biosynthesis - Halalkaliarchaeum sp. AArc-CO
KEGG pathway haaa00220
Organism: Halalkaliarchaeum sp. AArc-CO (Prokaryotes > Archaea > Methanobacteriota > Halalkaliarchaeum)
Genes are placed on KEGG's reference pathway by orthology. The organism may not use every step.
Class: Metabolism > Amino acid metabolism

## Ornithine biosynthesis, mediated by LysW, glutamate => ornithine (module M00763, complete in this genome)
(1) L-Glutamate => LysW-L-glutamate. L-Glutamate + alpha-Aminoadipate carrier protein LysW + ATP <=> LysW-L-glutamate + ADP + Orthophosphate (R10929, EC 6.3.2.60). Catalysed by glutamate---[amino group carrier protein] ligase: rimK (AArcCO_0045).
(2) LysW-L-glutamate => LysW-L-glutamyl 5-phosphate. LysW-L-glutamate + ATP <=> LysW-L-glutamyl 5-phosphate + ADP (R10930, EC 2.7.2.19). Catalysed by [amino group carrier protein]-L-2-aminoadipate/L-glutamate 6-kinase: argB (AArcCO_0043).
(3) LysW-L-glutamyl 5-phosphate => LysW-L-glutamate 5-semialdehyde. LysW-L-glutamyl 5-phosphate + NADPH + H+ <=> LysW-L-glutamate 5-semialdehyde + NADP+ + Orthophosphate (R10931, EC 1.2.1.106). Catalysed by [amino group carrier protein]-6-phospho-L-2-aminoadipate/5-phospho-L-glutamate reductase: argC (AArcCO_0044).
(4) LysW-L-glutamate 5-semialdehyde => LysW-L-ornithine. LysW-L-glutamate 5-semialdehyde + L-Glutamate <=> LysW-L-ornithine + 2-Oxoglutarate (R10932, EC 2.6.1.-). Catalysed by [amino-group carrier protein]-gamma-(L-lysyl/L-ornithyl)-L-glutamate aminotransferase: argD (AArcCO_0042).
(5) LysW-L-ornithine => L-Ornithine. LysW-L-ornithine + H2O <=> L-Ornithine + alpha-Aminoadipate carrier protein LysW (R10933, EC 3.5.1.132). Catalysed by [amino group carrier protein]-lysine/ornithine hydrolase: argE (AArcCO_0041).

## Arginine biosynthesis, ornithine => arginine (module M00844, complete in this genome)
(1) Carbamoyl phosphate + L-Ornithine => L-Citrulline. Carbamoyl phosphate + L-Ornithine <=> Orthophosphate + L-Citrulline (R01398, EC 2.1.3.3). Catalysed by ornithine carbamoyltransferase: argF (AArcCO_0040), argF2 (AArcCO_2195).
(2) L-Citrulline + L-Aspartate => N-(L-Arginino)succinate. ATP + L-Citrulline + L-Aspartate <=> AMP + Diphosphate + N-(L-Arginino)succinate (R01954, EC 6.3.4.5). Catalysed by argininosuccinate synthase: argG (AArcCO_0048).
(3) N-(L-Arginino)succinate => L-Arginine + Fumarate. N-(L-Arginino)succinate <=> Fumarate + L-Arginine (R01086, EC 4.3.2.1). Catalysed by argininosuccinate lyase: argH (AArcCO_0047).

## Ornithine-ammonia cycle (module M00978, partly present)
(1) Ammonia => L-Glutamine. ATP + L-Glutamate + Ammonia <=> ADP + Orthophosphate + L-Glutamine (R00253, EC 6.3.1.2). Catalysed by glutamine synthetase: glnA (AArcCO_1952).
(2) L-Glutamine => Carbamoyl phosphate. 2 ATP + L-Glutamine + HCO3- + H2O <=> 2 ADP + Orthophosphate + L-Glutamate + Carbamoyl phosphate (R00575, EC 6.3.5.5). Catalysed by carbamoyl-phosphate synthase large subunit: carB (AArcCO_1897); carbamoyl-phosphate synthase small subunit: carA (AArcCO_1420).
(3) Carbamoyl phosphate => L-Citrulline. Reaction R01398 (argF, argF2), as in step 1 of module M00844.
(4) L-Citrulline => N-(L-Arginino)succinate. Reaction R01954 (argG), as in step 2 of module M00844.
(5) N-(L-Arginino)succinate => L-Arginine. Reaction R01086 (argH), as in step 3 of module M00844.
(6) L-Arginine => CO2 + Ammonia. Reaction R13308. No gene is listed for this step.

## Further reactions
- N-Acetyl-L-citrulline => L-Citrulline. N-Acetyl-L-citrulline + H2O <=> Acetate + L-Citrulline (R09107, EC 3.5.1.16). Catalysed by acetylornithine deacetylase: argE5 (AArcCO_2619).
- N-Acetylornithine => L-Ornithine. N-Acetylornithine + H2O <=> Acetate + L-Ornithine (R00669, EC 3.5.1.16). Catalysed by acetylornithine deacetylase: argE5.
- L-Arginine => L-Ornithine + Urea. L-Arginine + H2O <=> L-Ornithine + Urea (R00551, EC 3.5.3.1). Catalysed by arginase: speB (AArcCO_2174).
- L-Glutamate <=> Ammonia. L-Glutamate + NAD+ + H2O <=> 2-Oxoglutarate + Ammonia + NADH + H+ (R00243, EC 1.4.1.3). Catalysed by glutamate dehydrogenase (NAD(P)+): gdhA (AArcCO_0919), gdhA2 (AArcCO_1483).
- L-Glutamate <=> Ammonia. L-Glutamate + NADP+ + H2O <=> 2-Oxoglutarate + Ammonia + NADPH + H+ (R00248, EC 1.4.1.3). Catalysed by glutamate dehydrogenase (NAD(P)+): gdhA, gdhA2.
- L-Glutamine => Ammonia. L-Glutamine + H2O <=> L-Glutamate + Ammonia (R00256, EC 3.5.1.2, 6.3.5.5). Catalysed by carbamoyl-phosphate synthase large subunit: carB; carbamoyl-phosphate synthase small subunit: carA; phosphoribosylformylglycinamidine synthase subunit PurQ / glutaminase: purL2 (AArcCO_2806).
- 2-Oxoglutarate => L-Glutamate. L-Aspartate + 2-Oxoglutarate <=> Oxaloacetate + L-Glutamate (R00355, EC 2.6.1.1). Catalysed by aspartate aminotransferase: AArcCO_1605, AArcCO_2005, AArcCO_2279.

## Other genes on the map
- lysW (AArcCO_0046): Lysine biosynthesis protein LysW [K05826]

## Modules complete in this genome
- Ornithine biosynthesis, mediated by LysW, glutamate => ornithine (M00763)
- Arginine biosynthesis, ornithine => arginine (M00844)
